A KEGG organism pathway
Organism: Streptomyces solicathayae (Prokaryotes > Bacteria > Actinomycetota > Streptomyces)
The steps and any description are KEGG's general ones. This genome's genes are matched to them by orthology.
Only part of this genome's gene assignments is listed here.

Reaction sequence 1 (genes listed for only part of it):
(1) 5-Phospho-alpha-D-ribose 1-diphosphate + L-Glutamine => 5-Phosphoribosylamine. 5-Phosphoribosylamine + Diphosphate + L-Glutamate <=> L-Glutamine + 5-Phospho-alpha-D-ribose 1-diphosphate + H2O (R01072, EC 2.4.2.14). Catalysed by amidophosphoribosyltransferase: purF (R2D22_19475), purF (R2D22_33260).
(2) 5-Phosphoribosylamine => 5'-Phosphoribosylglycinamide. ATP + 5-Phosphoribosylamine + Glycine <=> ADP + Orthophosphate + 5'-Phosphoribosylglycinamide (R04144, EC 6.3.4.13). Catalysed by phosphoribosylamine---glycine ligase: purD (R2D22_19370).
(3) 5'-Phosphoribosylglycinamide => 5'-Phosphoribosyl-N-formylglycinamide. 10-Formyltetrahydrofolate + 5'-Phosphoribosylglycinamide <=> Tetrahydrofolate + 5'-Phosphoribosyl-N-formylglycinamide (R04325, EC 2.1.2.2). Catalysed by phosphoribosylglycinamide formyltransferase 1: purN (R2D22_14675).
(4) 5'-Phosphoribosyl-N-formylglycinamide => 2-(Formamido)-N1-(5'-phosphoribosyl)acetamidine. ATP + 5'-Phosphoribosyl-N-formylglycinamide + L-Glutamine + H2O <=> ADP + Orthophosphate + 2-(Formamido)-N1-(5'-phosphoribosyl)acetamidine + L-Glutamate (R04463, EC 6.3.5.3). Catalysed by phosphoribosylformylglycinamidine synthase subunit PurS: purS (R2D22_19430); phosphoribosylformylglycinamidine synthase subunit PurQ / glutaminase: purQ (R2D22_19435); phosphoribosylformylglycinamidine synthase subunit PurL: purL (R2D22_19440).
(5) 2-(Formamido)-N1-(5'-phosphoribosyl)acetamidine => Aminoimidazole ribotide. ATP + 2-(Formamido)-N1-(5'-phosphoribosyl)acetamidine <=> ADP + Orthophosphate + Aminoimidazole ribotide (R04208, EC 6.3.3.1). Catalysed by phosphoribosylformylglycinamidine cyclo-ligase: purM (R2D22_19480).
(6) Aminoimidazole ribotide => 5-Carboxyamino-1-(5-phospho-D-ribosyl)imidazole. Reaction R07404.
(7) 5-Carboxyamino-1-(5-phospho-D-ribosyl)imidazole <=> 1-(5-Phospho-D-ribosyl)-5-amino-4-imidazolecarboxylate (R07405, EC 5.4.99.18). Catalysed by 5-(carboxyamino)imidazole ribonucleotide mutase: purE (R2D22_22555).
(8) 1-(5-Phospho-D-ribosyl)-5-amino-4-imidazolecarboxylate <=> 1-(5'-Phosphoribosyl)-5-amino-4-(N-succinocarboxamide)-imidazole. ATP + 1-(5-Phospho-D-ribosyl)-5-amino-4-imidazolecarboxylate + L-Aspartate <=> ADP + Orthophosphate + 1-(5'-Phosphoribosyl)-5-amino-4-(N-succinocarboxamide)-imidazole (R04591, EC 6.3.2.6). Catalysed by phosphoribosylaminoimidazole-succinocarboxamide synthase: R2D22_19385.
(9) 1-(5'-Phosphoribosyl)-5-amino-4-(N-succinocarboxamide)-imidazole <=> 1-(5'-Phosphoribosyl)-5-amino-4-imidazolecarboxamide. 1-(5'-Phosphoribosyl)-5-amino-4-(N-succinocarboxamide)-imidazole <=> Fumarate + 1-(5'-Phosphoribosyl)-5-amino-4-imidazolecarboxamide (R04559, EC 4.3.2.2). Catalysed by adenylosuccinate lyase: purB (R2D22_31640).
(10) 1-(5'-Phosphoribosyl)-5-amino-4-imidazolecarboxamide => 1-(5'-Phosphoribosyl)-5-formamido-4-imidazolecarboxamide. 10-Formyltetrahydrofolate + 1-(5'-Phosphoribosyl)-5-amino-4-imidazolecarboxamide <=> Tetrahydrofolate + 1-(5'-Phosphoribosyl)-5-formamido-4-imidazolecarboxamide (R04560, EC 2.1.2.3). Catalysed by phosphoribosylaminoimidazolecarboxamide formyltransferase / IMP cyclohydrolase: purH (R2D22_14670).
(11) 1-(5'-Phosphoribosyl)-5-formamido-4-imidazolecarboxamide <=> IMP. IMP + H2O <=> 1-(5'-Phosphoribosyl)-5-formamido-4-imidazolecarboxamide (R01127, EC 3.5.4.10). Catalysed by phosphoribosylaminoimidazolecarboxamide formyltransferase / IMP cyclohydrolase: purH.

Reaction sequence 2 (genes listed for only part of it):
(1) Xanthine => Urate. Reaction R02103 or R02107.
(2) Urate => 5-Hydroxyisourate. Urate + Oxygen + H2O <=> 5-Hydroxyisourate + Hydrogen peroxide (R02106, EC 1.7.3.3). Catalysed by urate oxidase: pucL (R2D22_07520), pucL (R2D22_24110).
(3) 5-Hydroxyisourate => 5-Hydroxy-2-oxo-4-ureido-2,5-dihydro-1H-imidazole-5-carboxylate. 5-Hydroxyisourate + H2O <=> 5-Hydroxy-2-oxo-4-ureido-2,5-dihydro-1H-imidazole-5-carboxylate (R06601, EC 3.5.2.17). Catalysed by 5-hydroxyisourate hydrolase: uraH (R2D22_07525), uraH (R2D22_35680), uraH (R2D22_35685).
(4) 5-Hydroxy-2-oxo-4-ureido-2,5-dihydro-1H-imidazole-5-carboxylate => (S)-Allantoin. 5-Hydroxy-2-oxo-4-ureido-2,5-dihydro-1H-imidazole-5-carboxylate <=> (S)-Allantoin + CO2 (R06604, EC 4.1.1.97). Catalysed by 2-oxo-4-hydroxy-4-carboxy-5-ureidoimidazoline decarboxylase: uraD (R2D22_35690).
(5) (S)-Allantoin <=> Allantoate. (S)-Allantoin + H2O <=> Allantoate (R02425, EC 3.5.2.5). Catalysed by allantoinase: allB (R2D22_07340), allB (R2D22_32545); allantoinase: puuE (R2D22_00415).
(6) Allantoate <=> Urea. Allantoate + H2O <=> (S)-Ureidoglycolate + Urea (R02422, EC 3.5.3.4). Catalysed by allantoicase: alc (R2D22_07335), alc (R2D22_24395).

Reaction sequence 3 (genes listed for only part of it):
(1) IMP => N6-(1,2-Dicarboxyethyl)-AMP. GTP + IMP + L-Aspartate <=> GDP + Orthophosphate + N6-(1,2-Dicarboxyethyl)-AMP (R01135, EC 6.3.4.4). Catalysed by adenylosuccinate synthase: R2D22_17230.
(2) N6-(1,2-Dicarboxyethyl)-AMP => AMP. N6-(1,2-Dicarboxyethyl)-AMP <=> Fumarate + AMP (R01083, EC 4.3.2.2). Catalysed by adenylosuccinate lyase: purB.
(3) AMP <=> ADP. Reaction R00127 or R00333.
(4) ADP <=> ATP. ATP + NDP <=> ADP + Nucleoside triphosphate (R00331, EC 2.7.4.6). Catalysed by nucleoside-diphosphate kinase: ndk (R2D22_24575).

Reaction sequence 4 (genes listed for only part of it):
(1) IMP => Xanthosine 5'-phosphate. Reaction R01130.
(2) Xanthosine 5'-phosphate => GMP. ATP + Xanthosine 5'-phosphate + Ammonia <=> AMP + Diphosphate + GMP (R01230, EC 6.3.5.2). Catalysed by GMP synthase (glutamine-hydrolysing): guaA (R2D22_14815). Alternatively: ATP + Xanthosine 5'-phosphate + L-Glutamine + H2O <=> AMP + Diphosphate + GMP + L-Glutamate (R01231, EC 6.3.5.2). Catalysed by GMP synthase (glutamine-hydrolysing): guaA.
(3) GMP <=> GDP. ATP + GMP <=> ADP + GDP (R00332, EC 2.7.4.8). Catalysed by guanylate kinase: gmk (R2D22_30755).
(4) GDP <=> GTP. ATP + GDP <=> ADP + GTP (R00330, EC 2.7.4.6). Catalysed by nucleoside-diphosphate kinase: ndk.

Further reactions:
IMP => Inosine. IMP + H2O <=> Inosine + Orthophosphate (R01126, EC 3.1.3.5). Catalysed by 5'/3'-nucleotidase: R2D22_07900.
AMP => Adenosine. AMP + H2O <=> Adenosine + Orthophosphate (R00183, EC 3.1.3.5). Catalysed by 5'/3'-nucleotidase: R2D22_07900.
GMP => Guanosine. GMP + H2O <=> Guanosine + Orthophosphate (R01227, EC 3.1.3.5). Catalysed by 5'/3'-nucleotidase: R2D22_07900.
1-(5'-Phosphoribosyl)-5-amino-4-imidazolecarboxamide <=> 5-Amino-4-imidazolecarboxyamide. 1-(5'-Phosphoribosyl)-5-amino-4-imidazolecarboxamide + Diphosphate <=> 5-Amino-4-imidazolecarboxyamide + 5-Phospho-alpha-D-ribose 1-diphosphate (R04378, EC 2.4.2.7). Catalysed by adenine phosphoribosyltransferase: R2D22_30560.
Hypoxanthine => IMP. IMP + Diphosphate <=> Hypoxanthine + 5-Phospho-alpha-D-ribose 1-diphosphate (R01132, EC 2.4.2.8). Catalysed by hypoxanthine phosphoribosyltransferase: hpt (R2D22_16645).
dADP <=> dATP. ATP + dADP <=> ADP + dATP (R01137, EC 2.7.4.6). Catalysed by nucleoside-diphosphate kinase: ndk.
dAMP <=> Deoxyadenosine. dAMP + H2O <=> Deoxyadenosine + Orthophosphate (R02088, EC 3.1.3.5). Catalysed by 5'/3'-nucleotidase: R2D22_07900.
AMP <=> Adenine. AMP + Diphosphate <=> Adenine + 5-Phospho-alpha-D-ribose 1-diphosphate (R00190, EC 2.4.2.7). Catalysed by adenine phosphoribosyltransferase: R2D22_30560.
Adenosine <=> AMP. ATP + Adenosine <=> ADP + AMP (R00185, EC 2.7.1.20). Catalysed by adenosine kinase: R2D22_26905.
Xanthine => Xanthosine 5'-phosphate. Xanthosine 5'-phosphate + Diphosphate <=> Xanthine + 5-Phospho-alpha-D-ribose 1-diphosphate (R02142, EC 2.4.2.8). Catalysed by hypoxanthine phosphoribosyltransferase: hpt.
Xanthosine 5'-phosphate => Xanthosine. Xanthosine 5'-phosphate + H2O <=> Xanthosine + Orthophosphate (R02719, EC 3.1.3.5). Catalysed by 5'/3'-nucleotidase: R2D22_07900.
Urea => HCO3- + Ammonia. Urea + 2 H2O <=> HCO3- + 2 Ammonia (R13420, EC 3.5.1.5). Catalysed by urease subunit gamma/beta: ureA (R2D22_07775), ureA (R2D22_11050).
Guanine => GMP. GMP + Diphosphate <=> Guanine + 5-Phospho-alpha-D-ribose 1-diphosphate (R01229, EC 2.4.2.8). Catalysed by hypoxanthine phosphoribosyltransferase: hpt.
dGDP <=> dGTP. ATP + dGDP <=> ADP + dGTP (R01857, EC 2.7.4.6). Catalysed by nucleoside-diphosphate kinase: ndk.
dGTP => dGMP. dGTP + H2O <=> dGMP + Diphosphate (R01855, EC 3.6.1.-). Catalysed by XTP/dITP diphosphohydrolase: rdgB (R2D22_23255).
dGMP <=> Deoxyguanosine. dGMP + H2O <=> Deoxyguanosine + Orthophosphate (R01968, EC 3.1.3.5). Catalysed by 5'/3'-nucleotidase: R2D22_07900.
dGMP <=> dGDP. ATP + dGMP <=> ADP + dGDP (R02090, EC 2.7.4.8). Catalysed by guanylate kinase: gmk.
N6-Succino-2-amino-2'-deoxyadenylate => dZMP. N6-Succino-2-amino-2'-deoxyadenylate <=> dZMP + Fumarate (R12851, EC 4.3.2.2). Catalysed by adenylosuccinate lyase: purB.
dZMP => dZDP. dZMP + ATP <=> dZDP + ADP (R12852, EC 2.7.4.8). Catalysed by guanylate kinase: gmk.
dZDP => dZTP. dZDP + ATP <=> dZTP + ADP (R12853, EC 2.7.4.6). Catalysed by nucleoside-diphosphate kinase: ndk.
dGTP => Deoxyguanosine. dGTP + H2O <=> Deoxyguanosine + Triphosphate (R01856, EC 3.1.5.1). Catalysed by dGTPase: R2D22_25295.
IDP <=> ITP. ATP + IDP <=> ADP + ITP (R00722, EC 2.7.4.6). Catalysed by nucleoside-diphosphate kinase: ndk.
ITP => IMP. ITP + H2O <=> IMP + Diphosphate (R00720, EC 3.6.1.66). Catalysed by XTP/dITP diphosphohydrolase: rdgB.
XTP => Xanthosine 5'-phosphate. XTP + H2O <=> Xanthosine 5'-phosphate + Diphosphate (R02720, EC 3.6.1.66). Catalysed by XTP/dITP diphosphohydrolase: rdgB.
dIDP <=> dITP. ATP + dIDP <=> ADP + dITP (R03530, EC 2.7.4.6). Catalysed by nucleoside-diphosphate kinase: ndk.
dITP => 2'-Deoxyinosine 5'-phosphate. dITP + H2O <=> 2'-Deoxyinosine 5'-phosphate + Diphosphate (R03531, EC 3.6.1.66). Catalysed by XTP/dITP diphosphohydrolase: rdgB.
3'-AMP => Adenosine. 3'-AMP + H2O <=> Adenosine + Orthophosphate (R01562, EC 3.1.3.6). Catalysed by 5'/3'-nucleotidase: R2D22_07900.
Guanosine 3'-phosphate => Guanosine. Guanosine 3'-phosphate + H2O <=> Guanosine + Orthophosphate (R02148, EC 3.1.3.6). Catalysed by 5'/3'-nucleotidase: R2D22_07900.
Sulfate => Adenylyl sulfate. ATP + Sulfate <=> Diphosphate + Adenylyl sulfate (R00529, EC 2.7.7.4). Catalysed by sulfate adenylyltransferase subunit 2: cysD (R2D22_08315).
Adenylyl sulfate => 3'-Phosphoadenylyl sulfate. ATP + Adenylyl sulfate <=> ADP + 3'-Phosphoadenylyl sulfate (R00509, EC 2.7.1.25). Catalysed by adenylylsulfate kinase: cysC (R2D22_08310).

Name of this pathway: Purine metabolism - Streptomyces solicathayae
KEGG pathway ssli00230
Class: Metabolism > Nucleotide metabolism

Modules complete in this genome:
De novo purine biosynthesis, PRPP + glutamine => IMP (M00048)
Adenine ribonucleotide biosynthesis, IMP => ADP,ATP (M00049)
Purine degradation, xanthine => urea (M00546)
